One subsystem of EMBL GEMs Nonomuraea candida NRRL B 24552, a genome-scale metabolic model of Nonomuraea candida NRRL B 24552: 16 reactions and 15 genes.
The model file names no subsystems; reactions are grouped by the subsystem or pathway that their identifiers have in BiGG, VMH, KEGG or MetaCyc, so a group may be only a fragment of its pathway.

reaction | equation | compartment | EC | gene rule | PMID
Folate reductase | NADPH + Folate => 7,8-Dihydrofolate + NADP+ | cytosol | 1.5.1.3 | WP_043641063.1 | -
Glycolaldehyde dehydrogenase | Glycolaldehyde + H2O + NAD+ => Glycolate + 2 H+ + NADH | cytosol | 1.2.1.21 | WP_043625878.1 or WP_043636745.1 | -
2-amino-4-hydroxy-6-hydroxymethyldihydropteridine diphosphokinase | ATP + 2 Amino 4 hydroxy 6 hydroxymethyl 7 8 dihydropteridine => AMP + H+ + 2 Amino 4 hydroxy 6 hydroxymethyl 7 8 dihydropteridine diphosphate | cytosol | - | WP_043615329.1 | -
Dihydropteroate synthase | 4-Aminobenzoate + 2 Amino 4 hydroxy 6 hydroxymethyl 7 8 dihydropteridine diphosphate => Dihydropteroate + Diphosphate | cytosol | 2.5.1.15 | WP_043615321.1 or WP_043615519.1 | -
Aminomethyltransferase | 5-Formyltetrahydrofolate + H+ => H2O + 5,10-Methenyltetrahydrofolate | cytosol | 2.1.2.10 | WP_043616069.1 | -
Methenyltetrahydrofolate cyclohydrolase | H2O + 5,10-Methenyltetrahydrofolate <=> 10-Formyltetrahydrofolate + H+ | cytosol | 3.5.4.9 | WP_043621194.1 or WP_043641170.1 or WP_043641173.1 | -
Formyltetrahydrofolate deformylase | 10-Formyltetrahydrofolate + H2O => Formate + H+ + 5,6,7,8-Tetrahydrofolate | cytosol | 3.5.1.10 | WP_043640156.1 | -
Formate-tetrahydrofolate ligase | ATP + Formate + 5,6,7,8-Tetrahydrofolate => 10-Formyltetrahydrofolate + ADP + Phosphate | cytosol | 6.3.4.3 | WP_043641170.1 | -
Glycine Cleavage System | Glycine + NAD+ + 5,6,7,8-Tetrahydrofolate => CO2 + 5,10-Methylenetetrahydrofolate + NADH + Ammonium | cytosol | 2.1.2.10 | WP_043616071.1 | -
Methylenetetrahydrofolate dehydrogenase (NADP) | 5,10-Methylenetetrahydrofolate + NADP+ <=> 5,10-Methenyltetrahydrofolate + NADPH | cytosol | 1.5.1.5 | WP_043621194.1 or WP_043641170.1 | -
Tetrahydrofolate aminomethyltransferase | H2O + 5,10-Methenyltetrahydrofolate => 5-Formyltetrahydrofolate + H+ | cytosol | 2.1.2.10 | - | -
5 formethyltetrahydrofolate cyclo ligase | 5-Formyltetrahydrofolate + ATP => ADP + 5,10-Methenyltetrahydrofolate + Phosphate | cytosol | 6.3.3.2 | WP_084773552.1 | -
Methylenetetrahydrofolate dehydrogenase  NAD | 5,10-Methylenetetrahydrofolate + NAD+ => 5,10-Methenyltetrahydrofolate + NADH | cytosol | 1.5.1.15 | WP_043621194.1 | -
5,10-methylenetetrahydrofolate reductase (NADH) | 2 H+ + 5,10-Methylenetetrahydrofolate + NADH => 5-Methyltetrahydrofolate + NAD+ | cytosol | 1.5.1.20 | WP_043638529.1 | -
5,10-methylenetetrahydrofolate reductase (NADH) | H+ + 5,10-Methylenetetrahydrofolate + NADH => 5-Methyltetrahydrofolate + NAD+ | cytosol | 1.5.1.20 | WP_043638529.1 | -
5 10 methylenetetrahydrofolatereductase  NADPH | 2 H+ + 5,10-Methylenetetrahydrofolate + NADPH => 5-Methyltetrahydrofolate + NADP+ | cytosol | 1.5.1.20 | WP_043621468.1 or WP_043638529.1 | -

Subsystem: Folate Metabolism